Glycolysis in Collinsella acetigenes

Class: Carbohydrate degradation. Proteins placed by automatic annotation (unreviewed entries).

Sub-pathway: D-glyceraldehyde 3-phosphate and glycerone phosphate from D-glucose
Step 2 of 4: glucose-6-phosphate isomerase (EC 5.3.1.9). Genes: pgi (HF320_06885, A0A7X9UCM5)
  alpha-D-glucose 6-phosphate = beta-D-fructose 6-phosphate [RHEA:11816]

Sub-pathway: D-glyceraldehyde 3-phosphate from glycerone phosphate
Step 1 of 1: triose-phosphate isomerase (EC 5.3.1.1). Genes: tpiA (HF320_03155, A0A7X9UBH9)
  D-glyceraldehyde 3-phosphate = dihydroxyacetone phosphate [RHEA:18585]

Sub-pathway: pyruvate from D-glyceraldehyde 3-phosphate
Step 2 of 5: phosphoglycerate kinase (EC 2.7.2.3). Genes: pgk (HF320_03150, A0A7X9UBA4)
  (2R)-3-phosphoglycerate + ATP = (2R)-3-phospho-glyceroyl phosphate + ADP [RHEA:14801]
Step 3 of 5: phosphoglycerate mutase (2,3-diphosphoglycerate-dependent) (EC 5.4.2.11); phosphoglycerate mutase (2,3-diphosphoglycerate-independent) (EC 5.4.2.12). Genes: gpmI (HF320_03160, A0A7X9YIR0)
  (2R)-2-phosphoglycerate = (2R)-3-phosphoglycerate [RHEA:15901]
Step 5 of 5: pyruvate kinase (EC 2.7.1.40). Genes: pyk (HF320_01325, A0A7X9YH17)
  pyruvate + ATP = phosphoenolpyruvate + ADP + H(+) [RHEA:18157]

Not placed at a step:
Other members. Genes: HF320_05485 (A0A7X9UC50)
